Sulfur metabolism - Vibrio kanaloae
KEGG pathway vka00920
Organism: Vibrio kanaloae (Prokaryotes > Bacteria > other Gammaproteobacteria > Vibrio)
Projected from a reference pathway through KEGG orthologs, so not all of it need apply to this organism.
Class: Metabolism > Energy metabolism

Assimilatory sulfate reduction, sulfate => H2S (module M00176, complete in this genome)
(1) Sulfate <=> Adenylyl sulfate. ATP + Sulfate <=> Diphosphate + Adenylyl sulfate (R00529, EC 2.7.7.4). Catalysed by sulfate adenylyltransferase subunit 1: cysN (BTD91_08015); sulfate adenylyltransferase subunit 2: cysD (BTD91_08010).
(2) Adenylyl sulfate => 3'-Phosphoadenylyl sulfate. ATP + Adenylyl sulfate <=> ADP + 3'-Phosphoadenylyl sulfate (R00509, EC 2.7.1.25). Catalysed by adenylylsulfate kinase: cysC (BTD91_08025).
(3) 3'-Phosphoadenylyl sulfate => Sulfite. Thioredoxin + 3'-Phosphoadenylyl sulfate <=> Thioredoxin disulfide + Sulfite + Adenosine 3',5'-bisphosphate (R02021, EC 1.8.4.8). Catalysed by phosphoadenosine phosphosulfate reductase: BTD91_04905.
(4) Sulfite <=> Hydrogen sulfide. Hydrogen sulfide + 3 NADP+ + 3 H2O <=> Sulfite + 3 NADPH + 3 H+ (R00858, EC 1.8.1.2). Catalysed by sulfite reductase (NADPH) flavoprotein alpha-component: BTD91_04915; sulfite reductase (NADPH) hemoprotein beta-component: cysI (BTD91_04910).

Cysteine biosynthesis, serine => cysteine (module M00021, complete in this genome)
(1) L-Serine => O-Acetyl-L-serine. L-Serine + Acetyl-CoA <=> O-Acetyl-L-serine + CoA (R00586, EC 2.3.1.30). Catalysed by serine O-acetyltransferase: cysE (BTD91_05480).
(2) O-Acetyl-L-serine + Hydrogen sulfide => L-Cysteine. O-Acetyl-L-serine + Hydrogen sulfide <=> L-Cysteine + Acetate (R00897, EC 2.5.1.47). Catalysed by cysteine synthase: cysK (BTD91_02495).

Further reactions
Thiosulfate => Tetrathionate. 2 Thiosulfate + 2 Ferricytochrome c <=> Tetrathionate + 2 Ferrocytochrome c (R00029, EC 1.8.2.2). Catalysed by thiosulfate dehydrogenase: BTD91_18010.
3'-Phosphoadenylyl sulfate => Adenylyl sulfate. 3'-Phosphoadenylyl sulfate + H2O <=> Adenylyl sulfate + Orthophosphate (R00508, EC 3.1.3.7). Catalysed by 3'(2'), 5'-bisphosphate nucleotidase: cysQ (BTD91_05710).
O-Succinyl-L-homoserine + Hydrogen sulfide => Succinate + L-Homocysteine. O-Succinyl-L-homoserine + Hydrogen sulfide <=> L-Homocysteine + Succinate (R01288, EC 2.5.1.48). Catalysed by cystathionine gamma-synthase: BTD91_07525.
Dimethyl sulfoxide => Dimethyl sulfide. Dimethyl sulfide + Menaquinone + H2O <=> Dimethyl sulfoxide + Menaquinol (R09501, EC 1.8.5.3). Catalysed by anaerobic dimethyl sulfoxide reductase subunit A: BTD91_00690; anaerobic dimethyl sulfoxide reductase subunit B: dmsB (BTD91_00695); anaerobic dimethyl sulfoxide reductase subunit C: BTD91_00700.
Methanethiol => Dimethyl sulfide. S-Adenosyl-L-methionine + Methanethiol <=> S-Adenosyl-L-homocysteine + Dimethyl sulfide (R11546, EC 2.1.1.334). Catalysed by methanethiol S-methyltransferase: BTD91_20750.
Thiosulfate => Sulfite. Thiosulfate + Cyanide ion <=> Sulfite + Thiocyanate (R01931, EC 2.8.1.1). Catalysed by thiosulfate/3-mercaptopyruvate sulfurtransferase: BTD91_19270; thiosulfate sulfurtransferase: glpE (BTD91_06950); thiosulfate sulfurtransferase: BTD91_00645.
Tetrathionate => Thiosulfate. Tetrathionate + 2 e- <=> 2 Thiosulfate (R10150). Catalysed by tetrathionate reductase subunit A: ttrA (BTD91_18020); tetrathionate reductase subunit B: BTD91_18030; tetrathionate reductase subunit C: nrfD (BTD91_18025).
L-Homoserine => O-Succinyl-L-homoserine. Succinyl-CoA + L-Homoserine <=> CoA + O-Succinyl-L-homoserine (R01777, EC 2.3.1.46). Catalysed by homoserine O-succinyltransferase/O-acetyltransferase: metA (BTD91_13090).

Modules complete in this genome
Cysteine biosynthesis, serine => cysteine (M00021)
Assimilatory sulfate reduction, sulfate => H2S (M00176)
